Organism: Dianthus caryophyllus
Source: CarnationCyc enzyme list, placed on PMN pathways by enzyme name (computationally predicted pathway/genome database)

Steps:
1. a 2,3,4-saturated fatty acid + coenzyme A + ATP => a 2,3,4-saturated fatty acyl CoA + diphosphate + AMP (EC 6.2.1)
   no enzyme is linked to this step in the database
2. a 2,3,4-saturated fatty acyl CoA + dioxygen => a (2E)-2-enoyl-CoA + hydrogen peroxide (EC 1.3.3.6)
   enzyme: acyl-CoA oxidase, encoded by DCA59297, DCA59298, DCA38309, DCA27171, DCA7268, DCA11194, DCA12630, DCA58302, DCA33749, DCA48753, DCA15456, DCA15457, DCA15458
3. a (2E)-2-enoyl-CoA + H2O <=> a 2,3,4-saturated (3S)-3-hydroxyacyl-CoA (EC 4.2.1.17)
   enzyme: enoyl-CoA hydratase, encoded by DCA49982, DCA4353, DCA60145, DCA38046, DCA6390, DCA27501, DCA11462, DCA4246, DCA15408
4. a 2,3,4-saturated (3S)-3-hydroxyacyl-CoA + NAD+ <=> a 2,3,4-saturated 3-oxoacyl-CoA + NADH + H+ (EC 1.1.1.35)
   enzyme: 3-hydroxyacyl-CoA dehydrogenase, encoded by DCA49982, DCA4353, DCA38046, DCA6390, DCA11462, DCA4246, DCA15408
5. a 2,3,4-saturated 3-oxoacyl-CoA + coenzyme A => a 2,3,4-saturated fatty acyl CoA + acetyl-CoA (EC 2.3.1.16)
   enzyme: Acetyl-CoA C-acyltransferase, encoded by DCA2608, DCA28116, DCA22877, DCA24550

Genes (26): DCA59297, DCA59298, DCA38309, DCA27171, DCA7268, DCA11194, DCA12630, DCA58302, DCA33749, DCA48753, DCA15456, DCA15457, DCA15458, DCA49982, DCA4353, DCA60145, DCA38046, DCA6390, DCA27501, DCA11462, DCA4246, DCA15408, DCA2608, DCA28116, DCA22877, DCA24550

This is the pathway fatty acid β-oxidation II (peroxisome)

Identifier: PWY-5136
Synonyms: fatty acid β-oxidation II (plants)
Pathway class: Fatty Acid Degradation
Part of: superpathway of glyoxylate cycle and fatty acid degradation
Linked pathways: a (2E)-2-enoyl-CoA -> fatty acid β-oxidation III (unsaturated, odd number); a 2,3,4-saturated (3S)-3-hydroxyacyl-CoA -> unsaturated, even numbered fatty acid β-oxidation
Evidence in the reference record: computational

Summary (from the reference record of this pathway):
The major site for fatty acid β-oxidation in animal cells is the mitochondrion. In plant cells, on the other side, the major sites are the peroxisome and glyoxysome (a specialized peroxisome found only in germinating seeds). The mitochondrion is also active, but is most likely reponsible only for degradation of branched-chain fatty acids. Another major difference lies in the structure of the enzymes. In animal mitochondria each enzyme of β-oxidation is a separate soluble protein. In contrast, plant peroxisomes and glyoxysomes contain multifunctional proteins (MFP) that catalyze multiple steps of the pathway. The main biochemical difference between the animal and bacterial β-oxidation pathway (see fatty acid β-oxidation I (generic)) and the plant peroxisomal counterpart lies in the first step, which converts an acyl-CoA to a (2E)-2-enoyl-CoA. In bacteria or animal mitochondria, this reaction is catalyzed by acyl-CoA dehydrogenase. The electrons removed by the oxidation pass through the respiratory chain to oxygen, generating water as the final product. In plant peroxisomes, this reaction is catalyzed by short-chain acyl-CoA oxidase. The electrons pass directly to oxygen and produce hydrogen peroxide, which is immediately cleaved by peroxisomal catalases. It is still debated whether fatty acids are activated to acyl-CoAs prior or after their transportation into peroxisomes. Two peroxisomal acyl-CoA synthetases have been recently identified and characterized from Arabidopsis thaliana [PMID 12366803]. Both enzymes are able to activate the full spectrum of fatty acids naturally found in the seed, and both genes are strongly induced during seed germination. These observations suggest that the two peroxisomal enzymes are involved in the fatty acid β-oxidation pathway.
